2697503.3 (emmamglass/ProbioticsAndWomensHealth): Glycerophospholipid metabolism
Organism: Virgibacillus doumboii
21 reactions and 24 genes.
The model file names no subsystems; reactions are grouped by the subsystem or pathway that their identifiers have in BiGG, VMH, KEGG or MetaCyc, so a group may be only a fragment of its pathway.
The model names genes by KEGG entries, such as tts:Ththe16_1193. These are probably homologs, not this organism's own genes.

reaction | equation | compartment | EC | gene rule | PMID
rxn06090_c: Phsophatidyl-L-serine carboxy-lyase | ps_BS + H+ <=> CO2 + Phosphatidylethanolamine | cytosol | 4.1.1.65 | tts:Ththe16_1193 or lbl:LBL_1850 | -
rxn06091_c: S-Adenosyl-L-methionine:phosphatidylethanolamine N-methyltransferase | Phosphatidylethanolamine + S-Adenosyl-L-methionine <=> Phosphatidyl-N-methylethanolamine + S-Adenosyl-homocysteine + H+ | cytosol | 2.1.1.17 | mdn:JT25_010045 | -
rxn32753_c: S-Adenosyl-L-Methionine:Phosphatidyl-N-Dimethylethanolamine N-Methyltransferase | Phosphatidyl-N-dimethylethanolamine + S-Adenosyl-L-methionine <=> Lecithin + S-Adenosyl-homocysteine + H+ | cytosol | 2.1.1.71 | mdn:JT25_010045 | -
rxn33063_c: Phosphatidyl-N-Methylethanolamine N-Methyltransferase | S-Adenosyl-L-methionine + Phosphatidyl-N-methylethanolamine <=> S-Adenosyl-homocysteine + H+ + Phosphatidyl-N-dimethylethanolamine | cytosol | 2.1.1.71 | mdn:JT25_010045 | -
rxn05963_c: Phosphatidylcholine phosphatidohydrolase | H2O + Lecithin <=> H+ + Choline + 1,2-diacyl-sn-glycerol 3-phosphate | cytosol | 3.1.4.4 | jaj:EKL02_12380 or pprf:DPRO_1097 | -
rxn06043_c: CTP:phosphatidate cytidyltransferase | 1,2-diacyl-sn-glycerol 3-phosphate + CTP <=> CDP-diacylglycerol + PPi | cytosol | 2.7.7.41 | vil:CFK37_15685 | -
rxn06045_c: CDPdiacylglycerol:sn-glycerol-3-phosphate 3-phosphatidyltransferase | Glycerol-3-phosphate + CDP-diacylglycerol <=> Phosphatidylglycerophosphate + CMP + H+ | cytosol | 2.7.8.5 | vig:BKP57_20255 | -
rxn06080_c: Phosphatidylglycerophosphate phosphohydrolase | H2O + Phosphatidylglycerophosphate <=> Phosphate + Phosphatidylglycerol | cytosol | 3.1.3.27 | bpu:BPUM_2891 | -
rxn07267_c: cardiolipin synthase | 2 Phosphatidylglycerol <=> Cardiolipin + Glycerol | cytosol | 2.7.8.- | vir:X953_17700 | -
rxn06086_c: Phosphatidylethanolamine phosphatidohydrolase | H2O + Phosphatidylethanolamine <=> H+ + Aminoethanol + 1,2-diacyl-sn-glycerol 3-phosphate | cytosol | 3.1.4.4 | jaj:EKL02_12380 or pprf:DPRO_1097 | -
rxn02450_c: L-2-Lysophosphatidylethanolamine aldehydohydrolase | L-1-Lysophosphatidylethanolamine + H2O <=> Carboxylic acid + H+ + Glycerophosphoethanolamine | cytosol | 3.1.1.5 | gai:IMCC3135_25225 or aym:YM304_37040 or rhg:EXZ61_03770 | -
rxn06375_c: 1-Acyl-sn-glycero-3-phosphoethanolamine aldehydohydrolase | L-2-Lysophosphatidylethanolamine + H2O <=> Carboxylic acid + H+ + Glycerophosphoethanolamine | cytosol | 3.1.1.5 | gai:IMCC3135_25225 or aym:YM304_37040 or rhg:EXZ61_03770 | -
rxn15666_c: 2-Lysophosphatidylcholine Acylhydrolase | 2-Lysolecithin + H2O <=> Carboxylic acid + H+ + Glycerophosphocholine | cytosol | 3.1.1.5 | gai:IMCC3135_25225 or aym:YM304_37040 or rhg:EXZ61_03770 | -
rxn33398_c: Sn-Glycero-3-Phosphocholine Glycerophosphohydrolase | Glycerophosphocholine + H2O => Choline + H+ + Glycerol-3-phosphate | cytosol | 3.1.4.2, 3.1.4.46 | dva:DAD186_20950 or vne:CFK40_03455 or vne:CFK40_10175 or bcf:bcf_13095 | -
rxn00621_c: CTP:sn-glycerol-3-phosphate cytidylyltransferase | CTP + Glycerol-3-phosphate <=> CDPglycerol + PPi | cytosol | 2.7.7.39 | vhl:BME96_16480 or vig:BKP57_07930 or bacq:DOE78_20455 | -
rxn28327_c: RXN-6841 | FAD + Glycerol-3-phosphate <=> Glycerone-phosphate + FADH2 | cytosol | 1.1.5.3, 1.1.99.5 | carg:RSJ17_11945 or vhl:BME96_13300 or lao:AOX59_04025 | -
rxn37873_c: 1.1.1.8-RXN | NAD + Glycerol-3-phosphate <=> NADH + H+ + Glycerone-phosphate | cytosol | 1.1.1.8, 1.1.1.94 | vne:CFK40_11010 | -
rxn31786_c: Glycerol-3-Phosphate Dehydrogenase (Nad(P)+)-(Nadp) | NADP + Glycerol-3-phosphate <=> NADPH + H+ + Glycerone-phosphate | cytosol | 1.1.1.94 | vne:CFK40_11010 | -
rxn11998_c: Geranylgeranyl Diphosphate:Sn-Glyceryl Phosphate Geranylgeranyltransferase | Glycerol-3-phosphate + Geranylgeranyl diphosphate => sn-3-O-(Geranylgeranyl)glycerol 1-phosphate + PPi + H+ | cytosol | 2.5.1.41 | ast:Asulf_00438 | -
rxn15365_c: 2-Acyl-sn-glycero-3-phosphocholine acylhydrolase | 3-Lysolecithin + H2O <=> H+ + Glycerophosphocholine + Fatty acid | cytosol | 3.1.1.5 | gai:IMCC3135_25225 or aym:YM304_37040 or rhg:EXZ61_03770 | -
rxn29959_c: Glycerophosphodiester phosphodiesterase (Glycerophosphoethanolamine) | Glycerophosphoethanolamine + H2O => Aminoethanol + H+ + Glycerol-3-phosphate | cytosol | 3.1.4.2, 3.1.4.46 | dva:DAD186_20950 or vne:CFK40_03455 or vne:CFK40_10175 or bcf:bcf_13095 | -